Benzoate degradation - Minicystis rosea
KEGG pathway mrm00362
Organism: Minicystis rosea (Prokaryotes > Bacteria > Myxococcota > Minicystis)
Genes are placed on KEGG's reference pathway by orthology. The organism may not use every step.
Class: Metabolism > Xenobiotics biodegradation and metabolism

Catechol ortho-cleavage, catechol => 3-oxoadipate (module M00568, partly present)
(1) Catechol => cis,cis-Muconate. Reaction R00817. No gene is listed for this step.
(2) cis,cis-Muconate <=> (S)-5-Oxo-2,5-dihydrofuran-2-acetate (R06989, EC 5.5.1.1). Catalysed by muconate cycloisomerase: A7982_03738.
(3) (S)-5-Oxo-2,5-dihydrofuran-2-acetate <=> 2-Oxo-2,3-dihydrofuran-5-acetate. Reaction R06990. No gene is listed for this step.
(4) 2-Oxo-2,3-dihydrofuran-5-acetate => 3-Oxoadipate. 2-Oxo-2,3-dihydrofuran-5-acetate + H2O <=> 3-Oxoadipate (R02991, EC 3.1.1.24). Catalysed by 3-oxoadipate enol-lactonase: A7982_10377, A7982_13967.

Further reactions
  Cyclohexane-1-carboxylate => trans-4-Hydroxycyclohexanecarboxylate. Cyclohexane-1-carboxylate + 2 Reduced ferredoxin + Oxygen + 2 H+ <=> trans-4-Hydroxycyclohexanecarboxylate + 2 Oxidized ferredoxin + H2O (R13327, EC 1.14.15.40). Catalysed by ferredoxin, 2Fe-2S: A7982_10768.
  3-Oxoadipyl-CoA => Succinyl-CoA + Acetyl-CoA. Succinyl-CoA + Acetyl-CoA <=> CoA + 3-Oxoadipyl-CoA (R00829, EC 2.3.1.16). Catalysed by acetyl-CoA acyltransferase: A7982_10149, A7982_10506.
  2-Carboxy-2,5-dihydro-5-oxofuran-2-acetate <=> 2-Oxo-2,3-dihydrofuran-5-acetate. 2-Carboxy-2,5-dihydro-5-oxofuran-2-acetate <=> 2-Oxo-2,3-dihydrofuran-5-acetate + CO2 (R03470, EC 4.1.1.44). Catalysed by 4-carboxymuconolactone decarboxylase: A7982_03889.
  4-Hydroxybenzoyl-CoA => 4-Hydroxybenzoate. 4-Hydroxybenzoyl-CoA + H2O <=> 4-Hydroxybenzoate + CoA (R01301, EC 3.1.2.23). Catalysed by 4-hydroxybenzoyl-CoA thioesterase: A7982_12749.
  Benzoyl-CoA => 2,3-Epoxy-2,3-dihydrobenzoyl-CoA. Benzoyl-CoA + NADPH + H+ + Oxygen <=> 2,3-Epoxy-2,3-dihydrobenzoyl-CoA + NADP+ + H2O (R09555, EC 1.14.13.208). Catalysed by benzoyl-CoA 2,3-epoxidase subunit B: A7982_06572.
  2,3-Epoxy-2,3-dihydrobenzoyl-CoA => 3,4-Didehydroadipyl-CoA semialdehyde. 2,3-Epoxy-2,3-dihydrobenzoyl-CoA + 2 H2O <=> 3,4-Didehydroadipyl-CoA semialdehyde + Formate (R09556, EC 4.1.2.44). Catalysed by benzoyl-CoA-dihydrodiol lyase: A7982_06573.
  3,4-Didehydroadipyl-CoA semialdehyde => 3,4-Didehydroadipyl-CoA. 3,4-Didehydroadipyl-CoA semialdehyde + NADP+ + H2O <=> 3,4-Didehydroadipyl-CoA + NADPH + H+ (R09554, EC 1.2.1.77). Catalysed by 3,4-dehydroadipyl-CoA semialdehyde dehydrogenase: A7982_02498.
  3-Hydroxypimeloyl-CoA => 3-Oxopimeloyl-CoA. 3-Hydroxypimeloyl-CoA + NAD+ <=> 3-Oxopimeloyl-CoA + NADH + H+ (R05305, EC 1.1.1.35). Catalysed by 3-hydroxyacyl-CoA dehydrogenase / enoyl-CoA hydratase / 3-hydroxybutyryl-CoA epimerase: A7982_10148, A7982_03091; 3-hydroxyacyl-CoA dehydrogenase: A7982_10507.
  3-Oxopimeloyl-CoA => Glutaryl-CoA. 3-Oxopimeloyl-CoA + CoA <=> Glutaryl-CoA + Acetyl-CoA (R05586, EC 2.3.1.16). Catalysed by acetyl-CoA acyltransferase: A7982_10149, A7982_10506.
  Glutaryl-CoA => Crotonoyl-CoA. Glutaryl-CoA + Electron-transferring flavoprotein <=> Crotonoyl-CoA + Reduced electron-transferring flavoprotein + CO2 (R02488, EC 1.3.8.6). Catalysed by glutaryl-CoA dehydrogenase: A7982_07153.
  Crotonoyl-CoA => (S)-3-Hydroxybutanoyl-CoA. (S)-3-Hydroxybutanoyl-CoA <=> Crotonoyl-CoA + H2O (R03026, EC 4.2.1.17). Catalysed by 3-hydroxyacyl-CoA dehydrogenase / enoyl-CoA hydratase / 3-hydroxybutyryl-CoA epimerase: A7982_10148, A7982_03091.
  (S)-3-Hydroxybutanoyl-CoA => Acetoacetyl-CoA. (S)-3-Hydroxybutanoyl-CoA + NADP+ <=> Acetoacetyl-CoA + NADPH + H+ (R01976, EC 1.1.1.157). Catalysed by 3-hydroxybutyryl-CoA dehydrogenase: A7982_09008, A7982_10855.
  Acetoacetyl-CoA => Acetyl-CoA. 2 Acetyl-CoA <=> CoA + Acetoacetyl-CoA (R00238, EC 2.3.1.16, 2.3.1.9). Catalysed by acetyl-CoA C-acetyltransferase: A7982_03261, A7982_09880, A7982_03092, A7982_12235, A7982_10640, A7982_12281; acetyl-CoA acyltransferase: A7982_10149, A7982_10506.
  2,6-Dihydroxybenzoate => Resorcinol. 2,6-Dihydroxybenzoate <=> Resorcinol + CO2 (R11353, EC 4.1.1.103). Catalysed by gamma-resorcylate decarboxylase: A7982_04688.
